MapMan bin: Vesicle trafficking > ER export trafficking > Coat protein II (COPII) coatomer machinery > coat protein recruiting > guanyl-nucleotide exchange factor (Sec12)
Species: Ananas comosus
Database: MapMan bin assignment (PLAZA 5.0)
Identifier: 22.1.1.2.2
Parent bin: Vesicle trafficking > ER export trafficking > Coat protein II (COPII) coatomer machinery > coat protein recruiting

Genes assigned to this bin (2):
- LOC109721331 (SEC12-like protein 2)
- Aco000160
